Coenzyme F420 biosynthesis in Actinoplanes octamycinicus

Class: Cofactor biosynthesis. Proteins placed by automatic annotation (unreviewed entries).

Member: phosphoenolpyruvate guanylyltransferase (EC 2.7.7.105). Genes: fbiD (BJY16_000522, A0A7W7GRR7)
  phosphoenolpyruvate + GTP + H(+) = enolpyruvoyl-2-diphospho-5'-guanosine + diphosphate [RHEA:30519]
